Cofactor biosyntheses

Organism: Pistacia vera
Source: Plant Reactome R-PVE-2867929

Inferred computationally, by protein orthology, from the curated rice pathway; names of forms and residue numbers follow that pathway's proteins.

Part of: Metabolism and regulation
Child pathways:
- Ascorbate biosynthesis
- Biotin biosynthesis II
- Chlorophyll a biosynthesis I
- Chlorophyll a biosynthesis II
- Chlorophyll cycle
- Flavin biosynthesis
- Folate polyglutamylation I
- Folate polyglutamylation II
- Gamma-glutamyl cycle
- Glutathione biosynthesis
- Glutathione redox reactions I
- Glutathione redox reactions II
- Methylerythritol phosphate pathway
- NAD biosynthesis I (from aspartate)
- Pantothenate and coenzyme A biosynthesis III
- Pantothenate biosynthesis I
- Pantothenate biosynthesis II
- Pantothenate biosynthesis III
- Phylloquinone biosynthesis
- Pyridoxal 5'-phosphate biosynthesis
- Pyridoxal 5'-phosphate salvage pathway
- Pyridoxamine anabolism
- Tetrahydrofolate biosynthesis I
- Tetrahydrofolate biosynthesis II
- Tetrapyrrole biosynthesis I
- Thiamine biosynthesis
- Vitamin E biosynthesis

Participating genes (sub-pathways included) (120): EVM0001221, EVM0001573, EVM0002910, EVM0004926, EVM0005048, EVM0006135, EVM0007082, EVM0007556, EVM0011692, EVM0012058, EVM0016557, EVM0020392, EVM0021724, EVM0022775, EVM0028018, EVM0029143, EVM0029424, EVM0030293, LOC116104839, LOC116105012, LOC116105262, LOC116105287, LOC116105555, LOC116105985, LOC116106595, LOC116107347, LOC116107488, LOC116108981, LOC116109955, LOC116110268, LOC116110394, LOC116111279, LOC116111973, LOC116111982, LOC116112175, LOC116112478, LOC116113145, LOC116113605, LOC116113782, LOC116114947, LOC116114981, LOC116115055, LOC116115190, LOC116115195, LOC116115702, LOC116115806, LOC116116928, LOC116117027, LOC116117128, LOC116117388, LOC116117583, LOC116118195, LOC116118368, LOC116119406, LOC116119671, LOC116121734, LOC116121892, LOC116122012, LOC116122320, LOC116123129, LOC116123653, LOC116123832, LOC116125396, LOC116125573, LOC116126036, LOC116127257, LOC116127273, LOC116127617, LOC116128697, LOC116129037, LOC116130802, LOC116130839, LOC116131110, LOC116131114, LOC116131601, LOC116131917, LOC116131964, LOC116131971, LOC116132103, LOC116132320, LOC116132472, LOC116132901, LOC116133332, LOC116133654, LOC116134423, LOC116134736, LOC116134865, LOC116135200, LOC116135288, LOC116135462, LOC116135750, LOC116135797, LOC116135854, LOC116136355, LOC116136373, LOC116136703, LOC116136715, LOC116136811, LOC116136846, LOC116136981, LOC116136984, LOC116136985, LOC116137046, LOC116137189, LOC116137609, LOC116138235, LOC116138285, LOC116139111, LOC116139781, LOC116141098, LOC116142621, LOC116143939, LOC116144286, LOC116144955, LOC116145350, LOC116145854, LOC116145979, LOC116145983, LOC116146030, LOC116146149